A KEGG organism pathway
Organism: Oenococcus oeni (Prokaryotes > Bacteria > Bacilli > Oenococcus)
The steps and any description are KEGG's general ones. This genome's genes are matched to them by orthology.

Reaction sequence 1 (genes listed for only part of it):
1) 3-Methyl-2-oxobutanoic acid + Acetyl-CoA => alpha-Isopropylmalate. alpha-Isopropylmalate + CoA <=> Acetyl-CoA + 3-Methyl-2-oxobutanoic acid + H2O (R01213, EC 2.3.3.13). Catalysed by 2-isopropylmalate synthase: OEOE_1723.
2) alpha-Isopropylmalate <=> (2R,3S)-3-Isopropylmalate. alpha-Isopropylmalate <=> 2-Isopropylmaleate + H2O (R03968, EC 4.2.1.33). Catalysed by 3-isopropylmalate/(R)-2-methylmalate dehydratase large subunit: OEOE_1725; 3-isopropylmalate/(R)-2-methylmalate dehydratase small subunit: OEOE_1726. Then: (2R,3S)-3-Isopropylmalate <=> 2-Isopropylmaleate + H2O (R04001, EC 4.2.1.33). Catalysed by 3-isopropylmalate/(R)-2-methylmalate dehydratase large subunit: OEOE_1725; 3-isopropylmalate/(R)-2-methylmalate dehydratase small subunit: OEOE_1726.
3) (2R,3S)-3-Isopropylmalate => 4-Methyl-2-oxopentanoate. Reaction R04426 then R01652. No gene is listed for this step.

Further reactions:
- Pyruvate => (S)-2-Acetolactate. (S)-2-Acetolactate + CO2 <=> 2 Pyruvate (R00226, EC 2.2.1.6). Catalysed by acetolactate synthase I/II/III large subunit: OEOE_1703, OEOE_1763.
- 3-Methyl-2-oxobutanoic acid => L-Valine. L-Valine + 2-Oxoglutarate <=> 3-Methyl-2-oxobutanoic acid + L-Glutamate (R01214, EC 2.6.1.42). Catalysed by branched-chain amino acid aminotransferase: OEOE_1296.
- 2-Oxobutanoate => (S)-2-Aceto-2-hydroxybutanoate. Pyruvate + 2-Oxobutanoate <=> (S)-2-Aceto-2-hydroxybutanoate + CO2 (R08648, EC 2.2.1.6). Catalysed by acetolactate synthase I/II/III large subunit: OEOE_1703, OEOE_1763.
- (S)-3-Methyl-2-oxopentanoic acid => L-Isoleucine. L-Isoleucine + 2-Oxoglutarate <=> (S)-3-Methyl-2-oxopentanoic acid + L-Glutamate (R02199, EC 2.6.1.42). Catalysed by branched-chain amino acid aminotransferase: OEOE_1296.
- (R)-2-Methylmalate => 2-Methylmaleate. (R)-2-Methylmalate <=> 2-Methylmaleate + H2O (R03896, EC 4.2.1.35). Catalysed by 3-isopropylmalate/(R)-2-methylmalate dehydratase large subunit: OEOE_1725; 3-isopropylmalate/(R)-2-methylmalate dehydratase small subunit: OEOE_1726.
- 2-Methylmaleate => D-erythro-3-Methylmalate. 2-Methylmaleate + H2O <=> D-erythro-3-Methylmalate (R03898, EC 4.2.1.35). Catalysed by 3-isopropylmalate/(R)-2-methylmalate dehydratase large subunit: OEOE_1725; 3-isopropylmalate/(R)-2-methylmalate dehydratase small subunit: OEOE_1726.
- L-Leucine <=> 4-Methyl-2-oxopentanoate. L-Leucine + 2-Oxoglutarate <=> 4-Methyl-2-oxopentanoate + L-Glutamate (R01090, EC 2.6.1.42). Catalysed by branched-chain amino acid aminotransferase: OEOE_1296.

Compounds on the reference map, across all species:
Pyruvate; Acetyl-CoA; 2-Oxobutanoate; L-Leucine; 3-Methyl-2-oxobutanoic acid; L-Valine; L-Threonine; 4-Methyl-2-oxopentanoate; L-Isoleucine; (S)-3-Methyl-2-oxopentanoic acid; 2-Methylmaleate; alpha-Isopropylmalate; (R)-2-Methylmalate; 2-Isopropylmaleate; 3-Hydroxy-3-methyl-2-oxobutanoic acid; (2S)-2-Isopropyl-3-oxosuccinate; (R)-2,3-Dihydroxy-3-methylbutanoate; (2R,3S)-3-Isopropylmalate; (S)-2-Aceto-2-hydroxybutanoate; (R)-2,3-Dihydroxy-3-methylpentanoate; (S)-2-Acetolactate; D-erythro-3-Methylmalate; (R)-3-Hydroxy-3-methyl-2-oxopentanoate

This pathway is Valine, leucine and isoleucine biosynthesis - Oenococcus oeni.
KEGG pathway ooe00290
Class: Metabolism > Amino acid metabolism

Related pathways:
- Glycine, serine and threonine metabolism; Valine, leucine and isoleucine degradation; Pyruvate metabolism
